Dimethylallyl diphosphate biosynthesis in Trichosporon asahii var. asahii CBS 8904

Class: Isoprenoid biosynthesis. Proteins placed by automatic annotation (unreviewed entries).

Sub-pathway: dimethylallyl diphosphate from isopentenyl diphosphate
Step 1 of 1: isopentenyl-diphosphate Delta-isomerase (EC 5.3.3.2). Genes: A1Q2_07059 (K1VPQ1)
  isopentenyl diphosphate = dimethylallyl diphosphate [RHEA:23284]
